Organism: Olea europaea
Source: MapMan bin assignment (PLAZA 5.0)

Condensin I/II complex (4):
Oeu022477.1, Oeu035695.1, Oeu039527.1, Oeu062107.2

Condensin I complex (5):
Oeu029496.3, Oeu012492.1, Oeu012494.1, Oeu036739.1, Oeu027232.1

Condensin II complex (5):
Oeu016245.1, Oeu016254.2, Oeu003558.1, Oeu031982.1, Oeu026316.2

MapMan bin: Cell cycle organisation > mitosis and meiosis > chromatin condensation
Identifier: 13.3.1
Parent bin: Cell cycle organisation > mitosis and meiosis
Child terms with annotated genes: Cell cycle organisation > mitosis and meiosis > chromatin condensation > condensin I/II complex (4); Cell cycle organisation > mitosis and meiosis > chromatin condensation > condensin I complex (5); Cell cycle organisation > mitosis and meiosis > chromatin condensation > condensin II complex (5)
